L-serine biosynthesis in Qipengyuania flava

Class: Amino-acid biosynthesis. Proteins placed by automatic annotation (unreviewed entries).

Sub-pathway: L-serine from 3-phospho-D-glycerate
Step 1 of 3: phosphoglycerate dehydrogenase (EC 1.1.1.95); 2-oxoglutarate reductase (EC 1.1.1.399). Genes: serA (EKJ_11170, A0A3T1CH44)
  (2R)-3-phosphoglycerate + NAD(+) = 3-phosphooxypyruvate + NADH + H(+) [RHEA:12641]
  (R)-2-hydroxyglutarate + NAD(+) = 2-oxoglutarate + NADH + H(+) [RHEA:49612]
Step 2 of 3: phosphoserine transaminase (EC 2.6.1.52). Genes: serC (EKJ_11160, A0A3T1CH09)
  O-phospho-L-serine + 2-oxoglutarate = 3-phosphooxypyruvate + L-glutamate [RHEA:14329]
Step 3 of 3: phosphoserine phosphatase (EC 3.1.3.3). Genes: serB (EKJ_16160, A0A3T1CIF2)
  O-phospho-D-serine + H2O = D-serine + phosphate [RHEA:24873]
  O-phospho-L-serine + H2O = L-serine + phosphate [RHEA:21208]
